A KEGG organism pathway
Organism: Cryptosporidium hominis (Eukaryotes > Protists > Alveolates > Apicomplexans)
The steps and any description are KEGG's general ones. This genome's genes are matched to them by orthology.

Genes
  Chro.80107: transcription initiation factor TFIIB [K03124]
  Chro.80238: TATA-binding protein [K03120]
  Chro.40082: bromodomain [K03125; EC 2.3.1.48, 2.7.11.1]
  Chro.10291: transcription initiation factor TFIID subunit [K03130]
  Chro.60062: hypothetical protein [K03141]
  Chro.30353: hypothetical protein [K03142]
  Chro.60580: transcription factor [K03143]
  Chro.20223: hypothetical protein [K03144]
  Chro.80227: hypothetical protein [K10843; EC 5.6.2.4]
  Chro.70101: DNA repair protein-related [K10844; EC 5.6.2.3]
  Chro.70056: cyclin-dependent kinase-related kinase [K02202; EC 2.7.11.22, 2.7.11.23]
  Chro.10372: transcription/repair factor TFIIH subunit Tfb3 [K10842]
  Chro.10373: hypothetical protein [K06634]

The pathway described above: Basal transcription factors - Cryptosporidium hominis
KEGG pathway cho03022
Class: Genetic Information Processing > Transcription
